MapMan bin: Protein modification > phosphorylation > protein serine/threonine phosphatase superfamily > PPP Fe-Zn-dependent phosphatase families
Species: Brassica oleracea
Database: MapMan bin assignment (PLAZA 5.0)
Identifier: 18.4.25.1
Parent bin: Protein modification > phosphorylation > protein serine/threonine phosphatase superfamily
Child terms with annotated genes: Protein modification > phosphorylation > protein serine/threonine phosphatase superfamily > PPP Fe-Zn-dependent phosphatase families > PP1-class phosphatase (17); Protein modification > phosphorylation > protein serine/threonine phosphatase superfamily > PPP Fe-Zn-dependent phosphatase families > PP2A-class  phosphatase complexes (46); Protein modification > phosphorylation > protein serine/threonine phosphatase superfamily > PPP Fe-Zn-dependent phosphatase families > PP4-class phosphatase complex (7); Protein modification > phosphorylation > protein serine/threonine phosphatase superfamily > PPP Fe-Zn-dependent phosphatase families > PP5-class phosphatase (3); Protein modification > phosphorylation > protein serine/threonine phosphatase superfamily > PPP Fe-Zn-dependent phosphatase families > PP6-class phosphatase (4); Protein modification > phosphorylation > protein serine/threonine phosphatase superfamily > PPP Fe-Zn-dependent phosphatase families > PP7-class phosphatase (3); Protein modification > phosphorylation > protein serine/threonine phosphatase superfamily > PPP Fe-Zn-dependent phosphatase families > PPKL-class phosphatase (BSU/BSL) (6); Protein modification > phosphorylation > protein serine/threonine phosphatase superfamily > PPP Fe-Zn-dependent phosphatase families > Shewanella-like phosphatase (SLP) (3)

Protein modification > phosphorylation > protein serine/threonine phosphatase superfamily > PPP Fe-Zn-dependent phosphatase families > PP1-class phosphatase (17):
- BolC1t05685H
- BolC2t07375H
- BolC2t11897H
- BolC3t13844H
- BolC3t15030H
- BolC3t15473H
- BolC3t15855H
- BolC3t16441H
- BolC3t19375H
- BolC4t22382H
- BolC4t23686H
- BolC5t34821H
- BolC7t43123H
- BolC7t44644H
- BolC9t54597H
- BolC9t56379H
- BolC9t57998H

Protein modification > phosphorylation > protein serine/threonine phosphatase superfamily > PPP Fe-Zn-dependent phosphatase families > PP2A-class  phosphatase complexes (46):
- BolC1t02706H
- BolC1t03408H
- BolC2t06100H
- BolC2t06906H
- BolC2t08772H
- BolC2t11335H
- BolC2t12010H
- BolC3t13524H
- BolC3t16616H
- BolC3t19588H
- BolC3t21346H
- BolC4t22004H
- BolC4t24964H
- BolC4t28476H
- BolC5t29608H
- BolC5t29880H
- BolC5t30312H
- BolC5t32915H
- BolC5t34474H
- BolC6t35791H
- BolC6t36484H
- BolC6t37429H
- BolC6t37709H
- BolC6t39455H
- BolC7t42385H
- BolC7t44001H
- BolC7t44003H
- BolC7t44005H
- BolC7t44006H
- BolC7t44035H
- BolC7t44036H
- BolC7t44547H
- BolC7t44760H
- BolC7t45233H
- BolC8t46886H
- BolC8t49449H
- BolC8t50622H
- BolC8t50986H
- BolC8t51914H
- BolC8t52425H
- BolC9t53468H
- BolC9t53602H
- BolC9t55137H
- BolC9t55538H
- BolC9t56056H
- BolC9t58658H

Protein modification > phosphorylation > protein serine/threonine phosphatase superfamily > PPP Fe-Zn-dependent phosphatase families > PP4-class phosphatase complex (7):
- BolC1t02209H
- BolC1t05592H
- BolC2t06790H
- BolC2t11798H
- BolC3t13440H
- BolC3t16509H
- BolC5t34712H

Protein modification > phosphorylation > protein serine/threonine phosphatase superfamily > PPP Fe-Zn-dependent phosphatase families > PP5-class phosphatase (3):
- BolC3t13561H
- BolC4t22023H
- BolC4t28491H

Protein modification > phosphorylation > protein serine/threonine phosphatase superfamily > PPP Fe-Zn-dependent phosphatase families > PP6-class phosphatase (4):
BolC1t04374H, BolC3t17367H, BolC3t21271H, BolC5t33178H

Protein modification > phosphorylation > protein serine/threonine phosphatase superfamily > PPP Fe-Zn-dependent phosphatase families > PP7-class phosphatase (3):
- BolC6t35381H
- BolC9t53866H
- BolC2t06433H

Protein modification > phosphorylation > protein serine/threonine phosphatase superfamily > PPP Fe-Zn-dependent phosphatase families > PPKL-class phosphatase (BSU/BSL) (6):
BolC2t10006H BolC3t16018H BolC4t23933H BolC4t27179H BolC8t48824H BolC8t52531H

Protein modification > phosphorylation > protein serine/threonine phosphatase superfamily > PPP Fe-Zn-dependent phosphatase families > Shewanella-like phosphatase (SLP) (3):
- BolC5t29282H
- BolC5t30374H
- BolC8t49492H
